One subsystem of 16bestgem Nannochloropsis gaditana, a genome-scale metabolic model of Microchloropsis gaditana: 9 reactions and 18 genes.

- N-acetyl-L-ornithine + 2-oxoglutarate <=> L-glutamate + N-acetyl-L-glutamate 5-semialdehyde in the cytosol. acetylornithine and succinylornithine aminotransferase, encoded by (Naga_100874g1) or (Naga_100419g4).
- N-acetyl-L-glutamate 5-semialdehyde + NADP+ + phosphate <=> H+ + N-acetylglutamyl-phosphate + NADPH in the cytosol. n-acetyl-gamma-glutamyl-phosphate reductase, encoded by (Naga_100313g7) or (Naga_100054g25) or (Naga_100001g28) or (Naga_100022g34).
- N-acetyl-L-glutamate + ATP <=> N-acetylglutamyl-phosphate + ADP in the cytosol. ATP:N-acetyl-L-glutamate 5-phosphotransferase, encoded by (Naga_100313g7) or (Naga_100054g25).
- L-glutamate + N-acetyl-L-ornithine => N-acetyl-L-glutamate + L-ornithine in the cytosol. n-acetylglutamate synthase, encoded by (Naga_100032g46) or (Naga_100413g2) or (Naga_103460g1 and Naga_101699g1).
- L-glutamate + acetyl-CoA <=> H+ + N-acetyl-L-glutamate + CoA in the cytosol. n-acetylglutamate synthase, encoded by (Naga_100032g46) or (Naga_103460g1 and Naga_101699g1) or (Naga_100014g2) or (Naga_100413g2) or (Naga_100054g25).
- L-ornithine + carbamoyl phosphate <=> H+ + L-citrulline + phosphate in the cytosol. Carbamoyl-phosphate:L-ornithine carbamoyltransferase, encoded by Naga_100402g6.
- L-aspartate + L-citrulline + ATP => H+ + L-arginino-succinate + diphosphate + AMP in the cytosol. argininosuccinate synthase, encoded by Naga_100004g13.
- L-arginino-succinate <=> L-arginine + fumarate in the cytosol. argininosuccinate lyase, encoded by (Naga_100097g8) or (Naga_100003g25).
- 2 ATP + L-glutamine + hydrogencarbonate + H2O => L-glutamate + carbamoyl phosphate + 2 ADP + phosphate + 2 H+ in the cytosol. carbamoyl-phosphate synthase, encoded by (Naga_100008g37) or (Naga_100042g26) or (Naga_100020g58).

Genes: Naga_100313g7, Naga_100054g25, Naga_100874g1, Naga_100419g4, Naga_100097g8, Naga_100003g25, Naga_100004g13, Naga_100008g37, Naga_100042g26, Naga_100020g58, Naga_100032g46, Naga_100413g2, Naga_103460g1, Naga_101699g1, Naga_100001g28, Naga_100022g34, Naga_100014g2, Naga_100402g6

Subsystem: L-arginine biosynthesis II (acetyl cycle)